Organism: Methanosphaerula palustris E1-9c. Proteins placed by automatic annotation (unreviewed entries).

Sub-pathway: sirohydrochlorin from precorrin-2
Step 1 of 1: precorrin-2 dehydrogenase (EC 1.3.1.76). Genes: Mpal_1729 (B8GJJ5)
  precorrin-2 + NAD(+) = sirohydrochlorin + NADH + 2 H(+) [RHEA:15613]

Pathway: siroheme biosynthesis (porphyrin-containing compound metabolism) in Methanosphaerula palustris E1-9c.
